Clusters of the STRING functional association network
Organism: Monodelphis domestica

Elafin-like superfamily, and Insemination: LOC100030606, WFDC2, HEATR6, LOC103099083, WFDC3
Mixed, incl. Myb/SANT-like DNA-binding domain, and FAM196 family: TMEFF1, FSBP, ST8SIA6, INSYN2A, BICDL1, ENSMODP00000046637, MSANTD3, ENSMODP00000057028
Mixed, incl. Protein-arginine deiminase, and Cathelicidin-like: LBP, PADI4, PADI1, LOC100030473, F6W4B4_MONDO, LOC100030465, PGLYRP1, LOC100027666, LOC103094062, LOC103103724, LOC103097074, LOC100012330, PADI2, RNASE8, EPX, ENSMODP00000051284, ENSMODP00000051330, LOC100011116, NPTX1
Mixed, incl. Cathelicidin-like, and Peptidoglycan recognition protein, PGRP-S: LBP, LOC100030473, F6W4B4_MONDO, LOC100030465, PGLYRP1, LOC103103724, EPX, ENSMODP00000051330
PAD, N-terminal domain superfamily, and Caffeine metabolism: PADI4, LOC100027666, LOC103097074, LOC100012330, ENSMODP00000051284
Mixed, incl. Hyaluronan synthase activity, and Fused antrum stage: HHAT, HAS3, TNFAIP6, GRINA, DELE1, HHATL, PTX3, PRSS27, HECA, YDJC, LOC107651925, LOC100018588, HAS2, HAS1, FGF13, B3GNT9
Mixed, incl. Hyaluronan synthase activity, and Fused antrum stage: HHAT, HAS3, TNFAIP6, DELE1, PTX3, HECA, YDJC, LOC107651925, HAS2, HAS1, FGF13
Hyaluronan synthase activity, and N-terminal protein palmitoylation: HHAT, HAS3, DELE1, HECA, HAS2
Mixed, incl. Negative regulation of lipoprotein metabolic process, and Fringe-like: GRINA, HHATL, PRSS27, LOC100018588, B3GNT9
Mixed, incl. Lipocalin, and Clusterin-like: RBP3, ORM1, LCN15, LOC103098204, LOC100021874, LOC103097066, F7FA03_MONDO, CLUL1, CLU, HOMEZ, FOXB1, F7G3M4_MONDO, F7G3L0_MONDO, F7G3K6_MONDO, RTBDN, LOC103097229, LOC103103493, LOC103094747, C11orf52, GUCD1, LOC100025494, LCN8, APOD, TEX26
Lipocalin, and Homeodomain leucine-zipper encoding, Homez: LCN15, LOC103098204, LOC100021874, LOC103097066, F7FA03_MONDO, HOMEZ, FOXB1, F7G3M4_MONDO, F7G3L0_MONDO, F7G3K6_MONDO, LOC103097229, LOC103094747, C11orf52, LCN8, APOD, TEX26
Lipocalin: LCN15, LOC103098204, LOC100021874, LOC103097066, F7G3M4_MONDO, F7G3K6_MONDO, LOC103094747, C11orf52, LCN8, APOD
Lipocalin family conserved site: LCN15, LOC103098204, F7G3K6_MONDO, LCN8, APOD
Swr1 complex: SRCAP, VPS72, CFDP1, ACTR6, ZNHIT1
Mixed, incl. Von Ebners gland protein/ Bos/Can allergen, and Homeodomain leucine-zipper encoding, Homez: F7FA03_MONDO, HOMEZ, FOXB1, F7G3L0_MONDO, LOC103097229, TEX26
Clusterin-like, and Interphotoreceptor matrix: RBP3, CLUL1, CLU, GUCD1, LOC100025494
Mixed, incl. Nmi/IFP 35 domain, N-terminal, and CC chemokine, conserved site: F7FBJ1_MONDO, F6QDB0_MONDO, C14orf28, WDCP, F6Q3N3_MONDO, H9H6P6_MONDO, LOC103093843, LOC100020928, ENSMODP00000041880, ENSMODP00000042007, NMI, H9H656_MONDO, ENSMODP00000051473, LOC100617898, LOC100619523
Nmi/IFP 35 domain, N-terminal, and Immunoglobulin V-set domain: F7FBJ1_MONDO, C14orf28, LOC100020928, NMI, H9H656_MONDO, ENSMODP00000051473
Mixed, incl. WD repeat and coiled-coil-containing protein family, and CC chemokine, conserved site: F6QDB0_MONDO, WDCP, H9H6P6_MONDO, LOC103093843, LOC100617898
Mixed, incl. MHC class I-like antigen recognition-like superfamily, and B-box-type zinc finger: HEMGN, NIBAN3, F7BGE4_MONDO, KNOP1, LOC103098663, F7G214_MONDO, LOC103096724, LONRF3, F7F7R9_MONDO, F6RKI0_MONDO, SGO2, RESF1, F6ZCS7_MONDO, F7GGR9_MONDO, LOC100027035, LOC103093381, LOC103102863, ZNF200, MESP2, LAX1, LOC103106895, LOC103097588, LOC103104695, LOC103096708, LOC103096141, K7E2S9_MONDO, LOC103103098, KRBA1, LOC103097246, LOC103095529, LOC103106648, FAM220A-2, ETAA1, C1H15orf39, C2CD6, LOC103098571, ENSMODP00000045628, MIC-like, ENSMODP00000046878, BNIP5, FCAMR, C1H16orf95, LOC103093918, ENSMODP00000051606, ENSMODP00000053220, LOC103097016, CCDC159, ENSMODP00000054102, LOC103102989, LOC103095658, LOC100618909, TMEM89, ARHGEF5, LOC103094545
Mixed, incl. MHC class I-like antigen recognition-like superfamily, and B-box-type zinc finger: HEMGN, NIBAN3, F7BGE4_MONDO, LOC103098663, F7G214_MONDO, LOC103096724, LONRF3, F7F7R9_MONDO, F6RKI0_MONDO, SGO2, RESF1, F6ZCS7_MONDO, F7GGR9_MONDO, LOC100027035, LOC103093381, LOC103102863, MESP2, LOC103106895, LOC103097588, LOC103104695, LOC103096708, LOC103096141, K7E2S9_MONDO, LOC103103098, KRBA1, LOC103097246, LOC103095529, LOC103106648, ETAA1, C2CD6, LOC103098571, ENSMODP00000045628, MIC-like, ENSMODP00000046878, BNIP5, FCAMR, C1H16orf95, LOC103093918, ENSMODP00000051606, ENSMODP00000053220, LOC103097016, CCDC159, ENSMODP00000054102, LOC103102989, LOC103095658, LOC100618909, ARHGEF5, LOC103094545
Mixed, incl. MHC class I-like antigen recognition-like superfamily, and B-box-type zinc finger: HEMGN, NIBAN3, F7G214_MONDO, LOC103096724, LONRF3, F7F7R9_MONDO, F6RKI0_MONDO, SGO2, RESF1, F6ZCS7_MONDO, F7GGR9_MONDO, LOC100027035, LOC103093381, LOC103102863, MESP2, LOC103106895, LOC103097588, LOC103104695, LOC103096708, LOC103096141, LOC103103098, KRBA1, LOC103097246, LOC103095529, LOC103106648, ETAA1, C2CD6, LOC103098571, ENSMODP00000045628, MIC-like, ENSMODP00000046878, BNIP5, FCAMR, C1H16orf95, LOC103093918, ENSMODP00000051606, ENSMODP00000053220, LOC103097016, ENSMODP00000054102, LOC103102989, LOC103095658, ARHGEF5, LOC103094545
Mixed, incl. MHC class I-like antigen recognition-like superfamily, and Mesogenin/MesP: HEMGN, NIBAN3, F7G214_MONDO, LOC103096724, LONRF3, F7F7R9_MONDO, F6RKI0_MONDO, SGO2, RESF1, F6ZCS7_MONDO, F7GGR9_MONDO, LOC103093381, LOC103102863, MESP2, LOC103106895, LOC103097588, LOC103104695, LOC103096141, LOC103103098, KRBA1, LOC103097246, LOC103095529, LOC103106648, ETAA1, C2CD6, LOC103098571, ENSMODP00000045628, MIC-like, ENSMODP00000046878, BNIP5, FCAMR, C1H16orf95, ENSMODP00000053220, LOC103097016, ENSMODP00000054102, LOC103102989, LOC103095658, ARHGEF5
Mixed, incl. MHC class I-like antigen recognition-like superfamily, and Mesogenin/MesP: HEMGN, LONRF3, F7F7R9_MONDO, SGO2, RESF1, F6ZCS7_MONDO, LOC103093381, LOC103102863, MESP2, LOC103106895, LOC103097588, LOC103104695, LOC103096141, LOC103103098, KRBA1, LOC103097246, LOC103095529, LOC103106648, ETAA1, C2CD6, LOC103098571, ENSMODP00000045628, MIC-like, ENSMODP00000046878, BNIP5, FCAMR, C1H16orf95, ENSMODP00000053220, LOC103097016, ENSMODP00000054102, ARHGEF5
Mixed, incl. MHC class I-like antigen recognition-like superfamily, and Shugoshin C terminus: HEMGN, LONRF3, F7F7R9_MONDO, SGO2, RESF1, LOC103093381, LOC103102863, LOC103097588, LOC103104695, LOC103096141, KRBA1, LOC103097246, LOC103095529, LOC103106648, ETAA1, C2CD6, ENSMODP00000045628, MIC-like, ENSMODP00000046878, BNIP5, FCAMR, C1H16orf95, LOC103097016, ENSMODP00000054102, ARHGEF5
Mixed, incl. MHC class I-like antigen recognition-like superfamily, and ATP-dependent protease La (LON) substrate-binding domain: HEMGN, LONRF3, RESF1, LOC103093381, LOC103102863, LOC103104695, LOC103096141, LOC103097246, LOC103095529, LOC103106648, C2CD6, ENSMODP00000045628, MIC-like, ENSMODP00000046878, BNIP5, FCAMR, LOC103097016, ENSMODP00000054102
Mixed, incl. MHC class I-like antigen recognition-like superfamily, and Immunity-related GTPases-like: LOC103093381, LOC103102863, LOC103104695, LOC103096141, LOC103097246, LOC103095529, MIC-like, FCAMR, LOC103097016, ENSMODP00000054102
Mixed, incl. Immunity-related GTPases-like, and Spermatogenesis-associated protein 46-like: LOC103102863, LOC103096141, LOC103097246, MIC-like, LOC103097016
Mixed, incl. Shugoshin C terminus, and S100P-binding protein: F7F7R9_MONDO, SGO2, LOC103097588, KRBA1, ETAA1, C1H16orf95, ARHGEF5
Mixed, incl. Niban-like, and Class I Histocompatibility antigen, domains alpha 1 and 2: NIBAN3, F7G214_MONDO, LOC103096724, F6RKI0_MONDO, F7GGR9_MONDO, LOC103102989, LOC103095658
H3 histone acetyltransferase complex: BRPF1, ING5, KAT6A, BRPF3, ING4, KAT7, BRD1, KAT6B
Graft-versus-host disease, and MHC class I peptide loading complex: F7F7P9_MONDO, LOC100026571, LOC103092123, Modo-UT10, LOC103094634, CALR, ABCB9, F6UN46_MONDO, TAP1, MODO-UE, PDIA3, Modo-UT15, ENSMODP00000043772, ENSMODP00000045298, MODO-UK, ENSMODP00000048581, LOC100026438, LOC100026215, B2M, MODO-UJ, MODO-UG, LOC100024719, MODO-UB, LOC103106351, Modo-UA, LOC107651418, MHC-I
Graft-versus-host disease: Modo-UT10, MODO-UE, Modo-UT15, ENSMODP00000043772, ENSMODP00000045298, MODO-UK, ENSMODP00000048581, B2M, MODO-UJ, MODO-UG, LOC100024719, MODO-UB, LOC103106351, Modo-UA, MHC-I
MHC class I alpha chain, alpha1 alpha2 domains, and MHC class I protein complex: Modo-UT10, ENSMODP00000045298, MODO-UK, B2M, MODO-UJ, MODO-UG, LOC100024719, MODO-UB, Modo-UA, MHC-I
MHC_I C-terminus, and MHC class I protein complex: ENSMODP00000045298, B2M, MODO-UG, LOC100024719, Modo-UA
MHC class I peptide loading complex: F7F7P9_MONDO, LOC100026571, CALR, F6UN46_MONDO, TAP1, PDIA3, LOC100026215
SNTX, thioredoxin-like domain, and NAD(P)-binding domain superfamily: ENSMODP00000045036, LOC100016733, LOC100618057, LOC100032665, LOC103096080
Mixed, incl. Protein of unknown function DUF4594, and Coiled-coil domain-containing protein R3HC1/R3HCL: CCDC9B, R3HCC1L, LOC100013884, ALPK2, TAFA4, C2H6orf118, ENSMODP00000059333, ANKUB1
Neurensin, and Synuclein: F6YLD9_MONDO, NRSN1, NRSN2, SNCB, NXPH4
Mixed, incl. Peptidase C1A, and Peptidase family A1 domain: PGB, LOC100017048, F7FJA3_MONDO, LOC100030263, CTSO, LGMN, LAMP1, DCSTAMP, SERPINB10, F7G5W4_MONDO, F7BWR5_MONDO, SERPINF1, F7G8G1_MONDO, CDCP1, CTSB, F6PJX4_MONDO, LOC100024593, PGC, NAPSA, CPVL, TMBIM1, CTSS, IFITM10, CTSH, F6STH9_MONDO, LOC100020922, EDIL3, ATP6AP2, IFITM5, H9H917_MONDO, LOC100027345, F7FUX4_MONDO, CTSE, F6W754_MONDO, LAMP2, LOC100010381, F6XDP7_MONDO, LOC100017089, LOC100016857, LOC100019349, CST6, LOC100012857, LOC100013113, LOC100017160, SKAP2, LOC103094399, CTSZ, SYPL2, LOC100012978, SERPINF2, LOC100010333, CST7, CTSK, LOC103106173, LOC100009933, C1QTNF5, LOC100018312
